Organism: Chromatium okenii. Proteins placed by automatic annotation (unreviewed entries).

Member: 3-deoxy-8-phosphooctulonate synthase (EC 2.5.1.55). Genes: kdsA (CXB77_17480, A0A2S7XMX0)
  D-arabinose 5-phosphate + phosphoenolpyruvate + H2O = 3-deoxy-alpha-D-manno-2-octulosonate-8-phosphate + phosphate [RHEA:14053]

Pathway: lipopolysaccharide biosynthesis (bacterial outer membrane biogenesis) in Chromatium okenii.
